D-alanine biosynthesis in Gillisella terrae

Class: Amino-acid biosynthesis. Proteins placed by automatic annotation (unreviewed entries).

Sub-pathway: D-alanine from L-alanine
Step 1 of 1: alanine racemase (EC 5.1.1.1). Genes: alr (E6C51_18175, A0A4S3ZPD5), alr (E6C51_06605, A0A4S4A3F1)
  L-alanine = D-alanine [RHEA:20249]
